Organism: Klebsormidium nitens. Proteins placed by automatic annotation (unreviewed entries).

Member: 3-hydroxyisobutyrate dehydrogenase (EC 1.1.1.31). Genes: KFL_001670140 (A0A1Y1I0C9)
  3-hydroxy-2-methylpropanoate + NAD(+) = 2-methyl-3-oxopropanoate + NADH + H(+) [RHEA:17681]

Pathway: L-valine degradation (amino-acid degradation) in Klebsormidium nitens.
